MapMan bin: DNA damage response > DNA damage sensing and signalling > DNA damage checkpoint activation > checkpoint activation factor (MEI1)
Species: Oryza brachyantha
Database: MapMan bin assignment (PLAZA 5.0)
Identifier: 14.1.3.4
Parent bin: DNA damage response > DNA damage sensing and signalling > DNA damage checkpoint activation

Genes assigned to this bin (1):
- LOC102703253 (DNA topoisomerase 2-binding protein 1-A)
